MapMan bin: Protein homeostasis > protein quality control > ER Quality Control (ERQC) machinery > BiP chaperone system > co-chaperone (ERdj3a)
Species: Allium sativum
Database: MapMan bin assignment (PLAZA 5.0)
Identifier: 19.1.1.2.2
Parent bin: Protein homeostasis > protein quality control > ER Quality Control (ERQC) machinery > BiP chaperone system

Genes assigned to this bin (1):
- Asa4G02342
